Murein Recycling in Mycobacterium conspicuum DSM 44136
Subsystem of EMBL GEMs Mycobacterium conspicuum DSM 44136, a genome-scale metabolic model of Mycobacterium conspicuum DSM 44136. It holds 14 reactions and 6 genes.
The model file names no subsystems; reactions are grouped by the subsystem or pathway that their identifiers have in BiGG, VMH, KEGG or MetaCyc, so a group may be only a fragment of its pathway.

1. D-alanine-D-alanine dipeptidase (ALAALAD), EC 3.4.13.22
   D-Alanyl-D-alanine + H2O -> 2 D-Alanine  (cytosol)
   Genes: WP_085231548.1

2. Murein D,D-endopeptidase (murein4px4p) (periplasm) (MDDEP1pp)
   H2O + Two disacharide linked murein units, tetrapeptide corsslinked tetrapeptide (A2pm->D-ala) (middle of chain) -> Two linked disacharide tetrapeptide murein units (uncrosslinked, middle of chain)  (periplasm)
   Genes: WP_085235334.1

3. Murein lytic transglycosylase (murein4p4p) (periplasm) (MLTGY1pp)
   Two linked disacharide tetrapeptide murein units (uncrosslinked, middle of chain) -> 2 N-Acetyl-D-glucosamine(anhydrous)N-Acetylmuramyl-tetrapeptide  (periplasm)

4. N-Acetyl-D-glucosamine(anhydrous)N-Acetylmuramyl-tetrapeptide amidase (periplasm) (AGM4PApp)
   N-Acetyl-D-glucosamine(anhydrous)N-Acetylmuramyl-tetrapeptide + H2O -> L-alanine-D-glutamate-meso-2,6-diaminoheptanedioate-D-alanine + N-Acetyl-D-glucosamine(anhydrous)N-Acetylmuramic acid  (periplasm)

5. Murein D,D-endopeptidase (murein5px4p) (periplasm) (MDDEP3pp)
   H2O + Two disacharide linked murein units, pentapeptide crosslinked tetrapeptide (A2pm->D-ala) (middle of chain) -> Two linked disacharide pentapeptide and tetrapeptide murein units (uncrosslinked, middle of chain)  (periplasm)
   Genes: WP_085235334.1

6. Murein L,D-endopeptidase (murein5px3p) (periplasm) (MLDEP2pp)
   H2O + Two disacharide linked murein units, pentapeptide corsslinked tripeptide (A2pm->A2pm) (middle of chain) -> Two linked disacharide pentapeptide and tripeptide murein units (uncrosslinked, middle of chain)  (periplasm)
   Genes: WP_085233463.1 or WP_085234895.1 or WP_085236002.1

7. Murein lytic transglycosylase (murein4p3p) (periplasm) (MLTGY2pp)
   Two linked disacharide tetrapeptide and tripeptide murein units (uncrosslinked, middle of chain) -> N-Acetyl-D-glucosamine(anhydrous)N-Acetylmuramyl-tripeptide + N-Acetyl-D-glucosamine(anhydrous)N-Acetylmuramyl-tetrapeptide  (periplasm)

8. N-Acetyl-D-glucosamine(anhydrous)N-Acetylmuramyl-tripeptide amidase (periplasm) (AGM3PApp)
   N-Acetyl-D-glucosamine(anhydrous)N-Acetylmuramyl-tripeptide + H2O -> L-alanine-D-glutamate-meso-2,6-diaminoheptanedioate + N-Acetyl-D-glucosamine(anhydrous)N-Acetylmuramic acid  (periplasm)

9. GlcNAc-anhMurNAc tripeptide transport in via proton symport (periplasm) (AGM3Pt2pp)
   N-Acetyl-D-glucosamine(anhydrous)N-Acetylmuramyl-tripeptide [periplasm] + H+ [periplasm] -> N-Acetyl-D-glucosamine(anhydrous)N-Acetylmuramyl-tripeptide [cytosol] + H+ [cytosol]

10. N-Acetyl-D-glucosamine(anhydrous)N-Acetylmuramyl-tripeptide amidase (AGM3PA)
   N-Acetyl-D-glucosamine(anhydrous)N-Acetylmuramyl-tripeptide + H2O -> L-alanine-D-glutamate-meso-2,6-diaminoheptanedioate + N-Acetyl-D-glucosamine(anhydrous)N-Acetylmuramic acid  (cytosol)

11. UDP-N-acetylmuramate:L-alanyl-gamma-D-glutamyl-meso-diaminopimelate ligase (UM3PL)
   L-alanine-D-glutamate-meso-2,6-diaminoheptanedioate + ATP + UDP-N-acetylmuramate -> ADP + H+ + Phosphate + UDP-N-acetylmuramoyl-L-alanyl-D-gamma-glutamyl-meso-2,6-diaminopimelate  (cytosol)

12. N-Acetyl-D-glucosamine(anhydrous)N-Acetylmuramyl beta -1,4-N-acetylglucosaminidase (AGMH)
   N-Acetyl-D-glucosamine(anhydrous)N-Acetylmuramic acid + H2O -> N-Acetyl-D-glucosamine + 1,6-anhydrous-N-Acetylmuramate  (cytosol)

13. N-acetylglucosamine kinase (ACGAMK), EC 2.7.1.59
   N-Acetyl-D-glucosamine + ATP -> N-Acetyl-D-glucosamine 6-phosphate + ADP + H+  (cytosol)

14. 1,6-anhydrous-N-Acetylmuramate kinase (ANHMK)
   1,6-anhydrous-N-Acetylmuramate + ATP + H2O -> N-acetylmuramate 6-phosphate + ADP + H+  (cytosol)
   Genes: WP_085231152.1

Genes: WP_085231548.1, WP_085231152.1, WP_085235334.1, WP_085233463.1, WP_085234895.1, WP_085236002.1